L-glutamine biosynthesis III

Organism: Miscanthus sinensis
Source: MsinensisCyc enzyme list, placed on PMN pathways by enzyme name (computationally predicted pathway/genome database)

Identifier: PWY-6549
Synonyms: L-glutamine biosynthesis (nitrogen remobilization from senescing leaves); glutamine biosynthesis (nitrogen remobilization from senescing leaves)
Pathway class: L-glutamine Biosynthesis
Linked pathways: pyruvate -> alanine degradation III
Evidence in the reference record: experimental
References: PMID 20202167

Summary (from the reference record of this pathway):
General Background In plants, the protein levels in seeds influence seed survival in natural settings and help determine the seeds' nutritional value and processing properties when they are grown for human and animal consumption. A large fraction of this protein content may be derived from the remobilization of nitrogen from proteins in senescing leaves [PMID 11244107, 16690166, 17244043]. This nitrogen can be transported in the form of amino acids, prinicipally glutamine, through the phloem. Improving the efficiency of this process could lead to the production of seed-based crops with higher protein levels [PMID 20202167]. One of the enzymes in this pathway, pyruvate, orthodiphosphate dikinase (PPDK), plays a prominent role in photosynthesis in C4 plants such as Zea mays (maize), yet it is also expressed in C3 plants, such as Arabidopsis thaliana col. This pathway may help to explain the physiological function of PPDK in C3 plants [PMID 20202167]. Interestingly, in all plant species studied to date, both a cytosolic and a chloroplastic isoform of the PPDK enzyme are generated from alternative promoters upstream of the same chromosomal locus. Over-expression of the cytosolic form of this enzyme in Arabidopsis during senescence can lead to an increase in seed weight and seed nitrogen content indicating that this form of the enzyme may be important for nitrogen remobilization [PMID 20202167]. About This Pathway Portions of this pathway likely occurs in several subcellular compartments, notably, the cytosol, mitochondria, and chloroplast. The pyruvate that initally feeds into this pathway may be derived from the deamination of some amino acids, such as threonine, glycine, serine, alanine, and cysteine. Starting with pyruvate, after the sequential activities of cytosolic PPDK and PEP carboxylase, the oxaloacetate (OAA) produced can flow into the TCA cycle in the mitochondria where it can be converted to citrate. The citrate may be metabolized in the mitochondria or the cytosol by aconitase. The subsequent transformation of isocitrate into 2-oxoglutarate can be catalyzed by NAD+-dependent isocitrate dehydrogenase in the mitochondria [PMID 16527867] or by NADP+-dependent isocitrate dehydrogenase in the cytosol [PMID 20199623, 20202167]. In the chloroplast, this 2-oxoglutarate carbon skeleton can then be transformed into a nitrogen-transporting amino acid by the activities of glutamate synthase and glutamine synthase. The resulting L-glutamine can then be exported to seeds through the phloem [PMID 20202167].

Steps:
1. pyruvate + phosphate + ATP <=> H+ + phosphoenolpyruvate + AMP + diphosphate (EC 2.7.9.1; PYRUVATEORTHOPHOSPHATE-DIKINASE-RXN)
   enzyme: pyruvate phosphate dikinase, encoded by Misin16G135700, MisinT543000, Misin17G136200
2. phosphoenolpyruvate + hydrogen carbonate => phosphate + oxaloacetate (EC 4.1.1.31; PEPCARBOX-RXN)
   enzyme: phosphoenolpyruvate carboxylase, encoded by Misin06G054300, Misin05G099900, Misin05G277200, Misin07G325900, Misin05G233100, Misin19G067600, Misin04G150400, Misin19G154100, Misin13G093300, Misin03G139300, MisinT442800, Misin18G159600, Misin06G268600
3. acetyl-CoA + H2O + oxaloacetate => citrate + coenzyme A + H+ (EC 2.3.3.3, 2.3.3.16, 2.3.3.1; CITSYN-RXN)
   enzyme: citrate synthase, encoded by Misin18G018200, Misin18G019300, Misin07G105700, Misin08G094500, Misin08G099800, Misin07G074000
4. citrate <=> cis-aconitate + H2O (EC 4.2.1.3; ACONITATEDEHYDR-RXN)
   enzyme: aconitase, encoded by Misin11G000200, Misin07G125400, Misin12G000900, Misin02G480600, Misin06G034600, Misin02G282800, MisinT512700, Misin19G235400, Misin01G491200, Misin03G277700, Misin10G078500
5. cis-aconitate + H2O <=> D-threo-isocitrate (EC 4.2.1.3; ACONITATEHYDR-RXN)
   enzyme: aconitase, encoded by Misin11G000200, Misin07G125400, Misin12G000900, Misin02G480600, Misin06G034600, Misin02G282800, MisinT512700, Misin19G235400, Misin01G491200, Misin03G277700, Misin10G078500
6. D-threo-isocitrate + NADP+ <=> 2-oxoglutarate + CO2 + NADPH (EC 1.1.1.42; ISOCITDEH-RXN)
   enzyme: isocitrate dehydrogenase, encoded by Misin11G114900, Misin11G136800, MisinT256600, MisinT513100, Misin12G119600, Misin06G110700, Misin05G127400, Misin06G110500, Misin06G203600, Misin05G230600, Misin12G143500, Misin17G249000, Misin16G241400
7. NAD+ + D-threo-isocitrate => 2-oxoglutarate + NADH + CO2 (EC 1.1.1.286, 1.1.1.41; ISOCITRATE-DEHYDROGENASE-NAD+-RXN)
   enzyme: isocitrate dehydrogenase, encoded by Misin11G114900, Misin11G136800, MisinT256600, MisinT513100, Misin12G119600, Misin06G110700, Misin05G127400, Misin06G110500, Misin06G203600, Misin05G230600, Misin12G143500, Misin17G249000, Misin16G241400
   follows step 5
8. 2-oxoglutarate + L-glutamine + 2 reduced ferredoxin [iron-sulfur] cluster + 2 H+ => 2 L-glutamate + 2 oxidized ferredoxin [iron-sulfur] cluster (EC 1.4.7.1; GLUTAMATE-SYNTHASE-FERREDOXIN-RXN)
   enzyme: glutamate dehydrogenase (ferredoxin), encoded by MisinT090500, MisinT090400, MisinT286100, Misin04G382000, Misin04G382100, Misin19G277900, Misin09G211200, Misin07G192900
   follows step 6
9. ammonium + L-glutamate + ATP => H+ + L-glutamine + ADP + phosphate (EC 6.3.1.2; GLUTAMINESYN-RXN)
   enzyme: glutamine synthetase, encoded by Misin11G239600, Misin02G094200, Misin02G436400, Misin08G281500, Misin02G200800, Misin01G108900, Misin01G208600, Misin01G431200, Misin17G125800, Misin03G074400, Misin07G491000

Genes (65): Misin16G135700, MisinT543000, Misin17G136200, Misin06G054300, Misin05G099900, Misin05G277200, Misin07G325900, Misin05G233100, Misin19G067600, Misin04G150400, Misin19G154100, Misin13G093300, Misin03G139300, MisinT442800, Misin18G159600, Misin06G268600, Misin18G018200, Misin18G019300, Misin07G105700, Misin08G094500, Misin08G099800, Misin07G074000, Misin11G000200, Misin07G125400, Misin12G000900, Misin02G480600, Misin06G034600, Misin02G282800, MisinT512700, Misin19G235400, Misin01G491200, Misin03G277700, Misin10G078500, Misin11G114900, Misin11G136800, MisinT256600, MisinT513100, Misin12G119600, Misin06G110700, Misin05G127400, Misin06G110500, Misin06G203600, Misin05G230600, Misin12G143500, Misin17G249000, Misin16G241400, MisinT090500, MisinT090400, MisinT286100, Misin04G382000, Misin04G382100, Misin19G277900, Misin09G211200, Misin07G192900, Misin11G239600, Misin02G094200, Misin02G436400, Misin08G281500, Misin02G200800, Misin01G108900, Misin01G208600, Misin01G431200, Misin17G125800, Misin03G074400, Misin07G491000
